# Sulfur relay system - Leptotrichia rugosa
KEGG pathway lrug04122
Organism: Leptotrichia rugosa (Prokaryotes > Bacteria > Fusobacteriota > Leptotrichia)
The steps and any description are KEGG's general ones. This genome's genes are matched to them by orthology.
Only part of this genome's gene assignments is listed here.
Class: Genetic Information Processing > Folding, sorting and degradation

## Genes
  mnmA (AB8B22_00835): tRNA-uridine 2-sulfurtransferase [K00566; EC 2.8.1.13]
  mnmA (AB8B22_07925): tRNA-uridine 2-sulfurtransferase [K00566; EC 2.8.1.13]
  thiI (AB8B22_03255): tRNA uracil 4-sulfurtransferase [K03151; EC 2.8.1.4]
